Riboflavin metabolism in Nitratireductor pacificus pht 3B
Subsystem of EMBL GEMs Nitratireductor pacificus pht 3B, a genome-scale metabolic model of Nitratireductor pacificus pht 3B. It holds 3 reactions and 3 genes.
The model file names no subsystems; reactions are grouped by the subsystem or pathway that their identifiers have in BiGG, VMH, KEGG or MetaCyc, so a group may be only a fragment of its pathway.

reaction | equation | compartment | EC | gene rule | PMID
ACP1 FMN | FMN + H2O → Phosphate + Riboflavin | cytosol | 3.1.3.2 | WP_040677384.1 | -
GTP cyclohydrolase II | GTP + 3 H2O → Formate + 2 H+ + Diphosphate + 2 5 Diamino 6 hydroxy 4 5 phosphoribosylamino pyrimidine | cytosol | - | WP_008595378.1 | -
Diaminohydroxyphosphoribosylaminopyrimidine deaminase | H+ + H2O + 2 5 Diamino 6 hydroxy 4 5 phosphoribosylamino pyrimidine → 5-Amino-6-(5'-phosphoribosylamino)uracil + Ammonium | cytosol | - | WP_008594204.1 | -

Genes: WP_040677384.1, WP_008594204.1, WP_008595378.1